# Benzoate degradation I (SMP0514742)

Organism: Bacteroides oleiciplenus YIT 12058
Category: Metabolite Pathway / Metabolic
Propagated by homology from SMP0246328

## Summary
Benzoate, an environmental pollutant, is utilized by bacteria such as Aromatoleum aromaticum to yield energy and carbon. While the precise transport mechanisms remain under research, it is proposed that benzoate is transported across the cell membrane passively or actively via transport proteins such as permeases and porins. Benzoate is then converted to benzoyl-CoA by benzoate-CoA ligase. Benzoyl-CoA then undergoes further degradation, catalyzed by enzymes like benzoyl-CoA reductase, leading to the formation of intermediate cyclohexane compounds which are ultimately converted into central metabolites that can enter the citrate cycle for further energy generation

## Proteins
MFS transporter; Acetyl-coenzyme A synthetase; ABC transporter; Acyl-CoA dehydrogenase; Erythronate-4-phosphate dehydrogenase

## Genes in the diagram
HMPREF9447_05035, HMPREF9447_01884, HMPREF9447_03700, HMPREF9447_01094, HMPREF9447_02811, HMPREF9447_02868, HMPREF9447_02894, HMPREF9447_04730, HMPREF9447_05388, pdxB, fabH

## Compounds and other labels in the diagram
3-Hydroxypimelyl-CoA; 3-Oxopimelyl-CoA; 6-Oxocyclohex-1-ene-1-carboxyl-CoA; ABC Transporter; Acetoacetyl-CoA; Acetyl-CoA; Adenosine diphosphate; Adenosine monophosphate; Adenosine triphosphate; Benzoyl-CoA; Carbon dioxide; Coenzyme A; Crotonoyl-CoA; diphosphate; FAD; Glutaryl-CoA; Hydrogen Ion; L-Serine; NAD; NADH; NADP; NADPH; Oxidized ferredoxin; Phosphate; Protein; Reduced ferredoxin; Water